MapMan bin: Enzyme classification > EC_2 transferases (part 2 of 2)
Species: Digitaria exilis
Database: MapMan bin assignment (PLAZA 5.0)
Identifier: 50.2
Parent bin: Enzyme classification
Child terms with annotated genes: Enzyme classification > EC_2 transferases > EC_2.1 transferase transferring one-carbon group (135); Enzyme classification > EC_2 transferases > EC_2.2 transferase transferring aldehyde or ketonic group (2); Enzyme classification > EC_2 transferases > EC_2.3 acyltransferase (284); Enzyme classification > EC_2 transferases > EC_2.4 glycosyltransferase (448); Enzyme classification > EC_2 transferases > EC_2.5 transferase transferring alkyl or aryl group, other than methyl group (33); Enzyme classification > EC_2 transferases > EC_2.6 transferase transferring nitrogenous group (5); Enzyme classification > EC_2 transferases > EC_2.7 transferase transferring phosphorus-containing group (940); Enzyme classification > EC_2 transferases > EC_2.8 transferase transferring sulfur-containing group (41)

Enzyme classification > EC_2 transferases > EC_2.7 transferase transferring phosphorus-containing group, continued:
DexiUA01G0023110, Dexi3A01G0029240, Dexi5B01G0033820, Dexi8B01G0003140, Dexi3A01G0007670, Dexi5A01G0037600, Dexi1A01G0003860, Dexi7B01G0020580, Dexi5A01G0022110, Dexi2A01G0007450, Dexi3B01G0015010, Dexi9B01G0019190, Dexi4B01G0005730, Dexi3A01G0003740, Dexi9A01G0036790, Dexi3A01G0004340, Dexi1B01G0009890, Dexi4B01G0003990, Dexi7A01G0003060, Dexi4B01G0002550, Dexi9B01G0014630, Dexi5A01G0024340, Dexi2B01G0016190, Dexi8B01G0008920, Dexi3A01G0018420,
Dexi1B01G0015220, Dexi3B01G0018870, Dexi5A01G0017470, Dexi8B01G0013030, Dexi8A01G0014550, Dexi2A01G0029060, Dexi3A01G0014250, Dexi4B01G0009700, Dexi7A01G0021450, DexiUA01G0019350, Dexi1A01G0016910, DexiUA01G0015270, Dexi1B01G0002720, Dexi2B01G0009750, Dexi6A01G0003920, Dexi2A01G0015030, Dexi3B01G0015180, DexiUA01G0013780, Dexi2B01G0019450, Dexi5B01G0014560, Dexi8B01G0002630, Dexi8B01G0004460, Dexi9B01G0006310, Dexi7B01G0002010, Dexi7B01G0013530,
Dexi1A01G0004370, Dexi3A01G0032860, Dexi1A01G0028060, Dexi2A01G0011110, Dexi2A01G0010410, Dexi2B01G0028030, Dexi6A01G0009130, Dexi3B01G0030790, Dexi2B01G0009950, Dexi6B01G0007880, Dexi2A01G0020340, Dexi3B01G0007620, Dexi1B01G0004090, Dexi2B01G0026780, Dexi7B01G0000670, Dexi9B01G0011590, Dexi3B01G0036720, Dexi4A01G0024300, Dexi1B01G0019490, Dexi5B01G0004600, Dexi9A01G0014760, Dexi8A01G0001090, Dexi5B01G0010000, Dexi9A01G0007020, Dexi2B01G0019180,
Dexi1B01G0030920, DexiUA01G0002680, Dexi8B01G0007620, Dexi3B01G0018850, Dexi7B01G0020730, Dexi6A01G0017510, Dexi1B01G0001200, Dexi1A01G0006680, Dexi7B01G0003870, Dexi2A01G0026400, Dexi3A01G0020180, Dexi6A01G0018380, Dexi4A01G0016140, Dexi5B01G0022730, Dexi9A01G0016650, Dexi2A01G0012460, Dexi6A01G0003000, Dexi5A01G0026320, Dexi5B01G0037340, Dexi1B01G0004410, Dexi1A01G0031910, Dexi4B01G0021720, Dexi9A01G0046540, Dexi4B01G0021200, Dexi7B01G0019610,
Dexi3A01G0034850, Dexi9A01G0048980, Dexi4B01G0011410, Dexi7A01G0004880, Dexi4A01G0022730, Dexi1A01G0005470, Dexi1B01G0009450, Dexi3A01G0020210, Dexi3B01G0016620, Dexi5A01G0006150, Dexi2A01G0024790, Dexi1A01G0004330, Dexi8A01G0014430, Dexi5A01G0022490, DexiUA01G0012840, Dexi7B01G0022410, Dexi9A01G0015110, Dexi1B01G0024960, Dexi8B01G0014480, Dexi8B01G0002520, Dexi2A01G0027160, Dexi1A01G0028050, Dexi9A01G0027330, Dexi9B01G0015520, Dexi3A01G0035740,
Dexi5B01G0015940, Dexi7B01G0000430, Dexi9A01G0025070, Dexi1B01G0010390, Dexi6B01G0012360, Dexi3B01G0030610, Dexi5B01G0030870, Dexi1B01G0004400, Dexi2B01G0027880, Dexi9A01G0010250, Dexi5B01G0006810, Dexi2B01G0013790, Dexi5A01G0009680, Dexi5A01G0021810, Dexi9B01G0047730, Dexi9A01G0031970, Dexi8B01G0011140, Dexi8A01G0007530, Dexi8A01G0005320, Dexi7B01G0023830, DexiUA01G0015710, Dexi6B01G0017330, Dexi2A01G0030700, Dexi8A01G0017330, Dexi2A01G0025320,
Dexi8B01G0011550, Dexi2B01G0011280, Dexi5A01G0019710, Dexi2B01G0032250, Dexi2B01G0010410, Dexi4B01G0005910, Dexi4B01G0002330, Dexi1B01G0023890, Dexi4B01G0003580, Dexi5A01G0029910, Dexi3A01G0000150, Dexi2A01G0013640, Dexi5A01G0012200, Dexi2A01G0007390, Dexi8B01G0013330, Dexi2A01G0017820, Dexi9B01G0041710, Dexi2B01G0014290, Dexi9B01G0013860, Dexi3A01G0012920, Dexi7A01G0013900, Dexi5B01G0008750, Dexi2A01G0029140, Dexi2A01G0029670, Dexi6A01G0003620,
Dexi8A01G0017360, Dexi2A01G0033870, Dexi2B01G0028050, Dexi5B01G0034510, Dexi7B01G0016140, Dexi1A01G0002200, Dexi3A01G0014610, Dexi9B01G0010490, Dexi5A01G0024100, Dexi9A01G0033930, Dexi6B01G0012250, Dexi9B01G0025250, Dexi2B01G0021500, Dexi2B01G0027930, Dexi9B01G0025240, Dexi2B01G0014400, Dexi3A01G0034080, Dexi3B01G0007020, Dexi3A01G0020130, Dexi7B01G0000800, Dexi9A01G0013900, Dexi6A01G0014110, Dexi2B01G0027860, Dexi9A01G0048780, Dexi9B01G0010190,
Dexi3A01G0032420, Dexi2B01G0027940, Dexi8A01G0003860, Dexi1A01G0004350, Dexi8B01G0000010, Dexi1A01G0032580, Dexi2B01G0014810, Dexi9B01G0039370, Dexi4A01G0005180, Dexi9A01G0030500, Dexi1A01G0004340, Dexi4B01G0001940, Dexi4A01G0016960, Dexi8A01G0002850, Dexi9B01G0031680, Dexi2B01G0023780, Dexi7A01G0013060, Dexi8A01G0001240, Dexi9A01G0039890, Dexi7A01G0000090, Dexi9B01G0026130, Dexi9A01G0003750, Dexi3A01G0018950, Dexi8A01G0014860, Dexi3B01G0020780,
Dexi4A01G0002890, Dexi1B01G0024760, Dexi1B01G0027440, Dexi7A01G0014900, Dexi1A01G0020850, Dexi9B01G0041110, Dexi1A01G0014750, Dexi1B01G0009780, Dexi5A01G0019330, Dexi9B01G0008000, Dexi8A01G0003890, Dexi1A01G0017140, Dexi9B01G0013400, Dexi9A01G0009190, Dexi8B01G0007890, Dexi2A01G0009380, Dexi3B01G0002820, Dexi1A01G0003340, Dexi1A01G0021560, Dexi8A01G0000170, Dexi2A01G0029030, Dexi6A01G0010250, Dexi4A01G0002220, Dexi2A01G0015430, Dexi7A01G0020010,
Dexi7A01G0019070, Dexi4A01G0004990, Dexi1B01G0027890, Dexi6B01G0008960, Dexi8B01G0008100, Dexi3B01G0036630, Dexi6A01G0009150, Dexi2A01G0014420, Dexi9A01G0040170, Dexi5B01G0006720, Dexi3A01G0018350, Dexi3A01G0029770, Dexi9A01G0003170, Dexi1B01G0003350, Dexi9B01G0012390, Dexi5A01G0005210, DexiUA01G0027810, Dexi2A01G0013350, Dexi5B01G0010620, Dexi3B01G0034360, Dexi3B01G0038640, Dexi5B01G0006070, Dexi3A01G0034860, Dexi7A01G0020070, Dexi8A01G0017910,
Dexi4A01G0006340, Dexi2B01G0014720, Dexi5B01G0022260, Dexi9B01G0010500, Dexi2A01G0029070, Dexi7A01G0019950, Dexi9A01G0011950, Dexi9A01G0046400, Dexi3B01G0018910, Dexi2A01G0011070, Dexi4A01G0005190, DexiUA01G0003760, Dexi8B01G0002510, Dexi2A01G0019090, Dexi9B01G0007170, Dexi1B01G0016500, Dexi7B01G0005750, Dexi9B01G0008820, Dexi9A01G0006750, Dexi3B01G0026310, Dexi3B01G0006420, DexiUA01G0008390, Dexi9A01G0047050, Dexi8B01G0001070, Dexi6B01G0012820,
Dexi6B01G0013210, Dexi8A01G0003580, Dexi1A01G0019230, Dexi2B01G0027700, Dexi3A01G0019670, Dexi3A01G0004830, Dexi8B01G0016210, Dexi9A01G0012940, Dexi4A01G0008700, Dexi2A01G0015690, Dexi5B01G0005220, Dexi1A01G0019290, Dexi2B01G0021780, Dexi1A01G0003390, Dexi3A01G0032380, Dexi3B01G0011080, Dexi2B01G0017650, Dexi5B01G0002850, Dexi8B01G0009840, Dexi1A01G0007680, Dexi5B01G0029720, Dexi9A01G0026350, Dexi9B01G0022190, Dexi3A01G0020160, Dexi1A01G0020070,
Dexi7B01G0003540, Dexi3A01G0010460, Dexi6B01G0013700, Dexi5B01G0031130, Dexi1B01G0007510, Dexi6A01G0008160, Dexi8B01G0001180, Dexi8B01G0013340, Dexi5A01G0003210, Dexi6A01G0009120, Dexi9A01G0041590, Dexi7A01G0021760, Dexi5A01G0039220, Dexi4B01G0012960, Dexi7A01G0000030, Dexi3B01G0013330, Dexi2B01G0027740, Dexi3A01G0032930, Dexi5B01G0021190, Dexi8B01G0015790, Dexi1B01G0030270, Dexi2A01G0029120, Dexi8A01G0017390, Dexi8B01G0013060, Dexi2B01G0008690,
Dexi5B01G0031250, Dexi1B01G0031400, Dexi2B01G0006840, Dexi3A01G0032180, Dexi4A01G0003370, Dexi2A01G0006730, Dexi3A01G0028910, Dexi2B01G0002540, Dexi2A01G0029020, Dexi3B01G0008670, Dexi8B01G0003330, Dexi7A01G0013070, Dexi8B01G0014590, Dexi8A01G0017230, Dexi7B01G0013880, Dexi8A01G0009610, Dexi9A01G0022740, Dexi5A01G0015760, Dexi3B01G0037170, Dexi8B01G0008580, Dexi8B01G0000180, Dexi1A01G0003240, Dexi2B01G0027720, Dexi1A01G0016320, Dexi2A01G0028900,
Dexi3A01G0004580, Dexi2B01G0009260, Dexi2A01G0023090, Dexi9B01G0045060, Dexi1B01G0020090, Dexi8B01G0006190, Dexi8A01G0009960, Dexi5A01G0037460, Dexi1B01G0020390, Dexi2A01G0016460, Dexi3B01G0030560, Dexi2A01G0030990, Dexi1B01G0025150, Dexi4A01G0007250, Dexi9B01G0021610, Dexi1A01G0005090, Dexi6A01G0015460, Dexi9B01G0013510, Dexi6A01G0010440, Dexi3A01G0018380, Dexi4A01G0003900, Dexi1B01G0001970, Dexi4A01G0019720, Dexi5A01G0029270, Dexi7B01G0000790,
Dexi5A01G0030850, Dexi8B01G0003120, Dexi3A01G0014830, Dexi6A01G0017470, Dexi5B01G0038950, Dexi6A01G0001820, Dexi8B01G0009420, Dexi1B01G0021620, Dexi1A01G0002530, Dexi8A01G0003490, Dexi1B01G0009110, Dexi3A01G0004570, Dexi5A01G0016890, Dexi1B01G0020760, Dexi5A01G0021590, Dexi6A01G0002350, Dexi1A01G0017610, Dexi9A01G0041580, Dexi5B01G0029730, Dexi2A01G0015300, Dexi3A01G0034930, Dexi1B01G0003850, Dexi4A01G0004720, Dexi1A01G0031300, Dexi2A01G0002540,
Dexi2B01G0007120, Dexi4B01G0017060, Dexi5B01G0029420, Dexi9B01G0039690, DexiUA01G0006720, Dexi9B01G0014690, DexiUA01G0006220, Dexi3B01G0036690, Dexi5A01G0032830, Dexi2B01G0002360, Dexi2B01G0015490, Dexi9B01G0009830, Dexi9B01G0017570, Dexi2B01G0014410, Dexi8B01G0003370, Dexi5A01G0014600, Dexi7A01G0004840, Dexi8B01G0013150, Dexi1B01G0017910, Dexi3A01G0018360, Dexi2B01G0029840, Dexi5B01G0026750, Dexi5B01G0007740, Dexi5B01G0034520, Dexi2A01G0029160,
Dexi2A01G0007800, Dexi2A01G0002720, Dexi1A01G0006100, Dexi2B01G0032610, Dexi2A01G0025050, Dexi1A01G0025240, DexiUA01G0007970, Dexi4B01G0017410, Dexi3B01G0021330, Dexi9A01G0017290, Dexi4B01G0019410, Dexi5A01G0026520, Dexi2A01G0029640, Dexi9B01G0015510, Dexi7A01G0000060, Dexi4B01G0023230, Dexi4B01G0017350, Dexi3A01G0036790, Dexi8A01G0017200, Dexi1B01G0018410, Dexi4A01G0012240, Dexi5B01G0026550, Dexi7A01G0024000, Dexi2A01G0025060, Dexi6B01G0010070,
Dexi9A01G0030260, Dexi5B01G0037930, Dexi5B01G0012510, Dexi3B01G0010300, Dexi2B01G0011670, DexiUA01G0003550, Dexi4A01G0000980, DexiUA01G0017320, DexiUA01G0002890, Dexi2A01G0033060, Dexi2B01G0027670, Dexi3A01G0028680, Dexi5A01G0010290, Dexi9B01G0003500, Dexi5A01G0034450, Dexi2B01G0017880, Dexi6B01G0013220, Dexi5B01G0026730, Dexi8A01G0016180, Dexi5A01G0028960, Dexi3B01G0034330, Dexi3A01G0020260, Dexi6A01G0007050, Dexi7B01G0002280, Dexi6A01G0012130,
Dexi4B01G0006210, Dexi2B01G0006540, Dexi8A01G0008720, Dexi3A01G0010130, Dexi2A01G0018890, Dexi9A01G0041960, Dexi3A01G0032790, Dexi3A01G0032680, Dexi4A01G0013150, Dexi1A01G0004170, Dexi3A01G0002710, Dexi8B01G0000090, Dexi2A01G0026470, Dexi8A01G0004590, Dexi4B01G0005700, Dexi5B01G0006060, Dexi2B01G0027950, Dexi2A01G0030570, Dexi6A01G0014910, Dexi8A01G0011850, Dexi5B01G0019900, Dexi2A01G0036300, Dexi3A01G0032830, Dexi1B01G0017760, Dexi7B01G0000780,
Dexi1A01G0019720, Dexi9A01G0037350, Dexi9A01G0027070, Dexi5A01G0024330, Dexi1A01G0015080, Dexi9A01G0010980, Dexi5B01G0023260, Dexi8B01G0008870, Dexi8A01G0005300, Dexi9B01G0048440, Dexi6B01G0012430, Dexi3B01G0004320, Dexi3B01G0009190, Dexi2A01G0029180, Dexi6A01G0018070, DexiUA01G0012310, Dexi4B01G0005750, Dexi6B01G0016700, Dexi4B01G0005720, DexiUA01G0019930, Dexi3A01G0004840, Dexi9A01G0039140, Dexi5A01G0022990, Dexi8A01G0012840, DexiUA01G0027570,
Dexi9A01G0018580, Dexi7B01G0002060, Dexi8A01G0016320, Dexi2A01G0011040, Dexi3A01G0035730, Dexi3B01G0033990, Dexi3A01G0010470, Dexi9A01G0028360, Dexi3B01G0036610, Dexi1B01G0015440, Dexi4A01G0002700, Dexi5A01G0009250, Dexi1A01G0009590, Dexi2B01G0030940, Dexi3A01G0002960, DexiUA01G0000950, Dexi2B01G0004920, Dexi9A01G0015260, Dexi3A01G0029200, Dexi3A01G0001800, Dexi2B01G0025100, Dexi8B01G0015110, Dexi5A01G0007700, Dexi3B01G0034340, Dexi8B01G0011570,
Dexi3A01G0029300, Dexi1A01G0022800, Dexi9B01G0010980, Dexi2B01G0036190, Dexi9B01G0038090, Dexi2A01G0023120, Dexi9A01G0022220, Dexi2B01G0008570, Dexi4B01G0022210, Dexi7A01G0023220, Dexi9A01G0017900, Dexi3B01G0000180, Dexi2A01G0029000, Dexi3A01G0035430, Dexi9B01G0035480, Dexi3A01G0018440, Dexi8A01G0013950, Dexi9A01G0011120, Dexi6B01G0016210, Dexi7A01G0002520, Dexi5A01G0029920, Dexi3B01G0020350, Dexi2A01G0015470, Dexi2B01G0023900, DexiUA01G0008050,
Dexi6A01G0014530, Dexi9A01G0010650, Dexi3B01G0025660, Dexi5A01G0034180, Dexi7B01G0019890, Dexi6A01G0009230, Dexi5A01G0001450, Dexi4A01G0013410, Dexi1A01G0016610, Dexi3B01G0025410, Dexi2B01G0008560, Dexi6A01G0015340, Dexi9B01G0048200, Dexi7A01G0021630, Dexi3B01G0001810, Dexi3A01G0028900, Dexi7B01G0005420, Dexi6A01G0008040, Dexi2A01G0012470, Dexi4B01G0011420, Dexi5B01G0019620, Dexi9B01G0016390, Dexi3A01G0007050, Dexi3A01G0010970, Dexi5A01G0026510,
Dexi6B01G0017080, Dexi9A01G0035800, Dexi4A01G0015700, Dexi6B01G0016880, Dexi5A01G0005200, DexiUA01G0005470, Dexi8B01G0006560, Dexi2B01G0028010, DexiUA01G0012950, Dexi4A01G0011440, Dexi2B01G0032080, Dexi8B01G0002530, Dexi2B01G0018870, Dexi1A01G0012380, Dexi5B01G0027280, Dexi9A01G0014000, Dexi9A01G0027280, DexiUA01G0016700, Dexi3B01G0033640, Dexi3A01G0013050, Dexi7B01G0013540, Dexi8A01G0002860, Dexi6A01G0014890, Dexi3B01G0033950, Dexi8A01G0014300,
Dexi9A01G0027050, Dexi3A01G0016270, Dexi6A01G0016940, Dexi2A01G0037270, DexiUA01G0026790, Dexi6B01G0007860, Dexi2B01G0016780, Dexi7A01G0013100, Dexi5A01G0038070, Dexi2A01G0037620, Dexi1B01G0002260, Dexi3B01G0033980, Dexi9A01G0013940, Dexi8B01G0003430, Dexi7B01G0024430, Dexi3B01G0030230, Dexi5B01G0024560, Dexi9A01G0001290, Dexi8A01G0009930, Dexi6B01G0007870, Dexi9B01G0045810, Dexi4A01G0021210, Dexi3B01G0029720, Dexi5A01G0021800, Dexi4B01G0021190,
Dexi4A01G0017710, Dexi4A01G0021220, Dexi2B01G0017770, Dexi2B01G0003880, Dexi5B01G0001000, Dexi9A01G0019610, Dexi2B01G0017570, Dexi7A01G0000040, DexiUA01G0019280, Dexi2B01G0014450, Dexi2A01G0018870, Dexi4B01G0016460, Dexi6A01G0011410, Dexi9A01G0049340, Dexi2B01G0023940, Dexi4B01G0019240, Dexi5A01G0030980, Dexi3A01G0023820, Dexi6B01G0013600, Dexi3B01G0014970, Dexi2A01G0015810, Dexi7A01G0001370, Dexi5A01G0035130, Dexi9B01G0039220, Dexi3B01G0019380,
Dexi9B01G0041170, Dexi9A01G0006990, Dexi9B01G0013520, Dexi5B01G0019600, Dexi1B01G0021650, Dexi9B01G0014730, Dexi3A01G0015000, Dexi8A01G0005370, Dexi4A01G0011870, Dexi6A01G0014060, Dexi1B01G0022340, Dexi8B01G0004450, Dexi1A01G0010380, Dexi8A01G0008990, Dexi4A01G0005150, Dexi3B01G0011790, Dexi3B01G0037950, Dexi5A01G0008240, Dexi6A01G0010840, Dexi2A01G0030350, Dexi3B01G0034290, Dexi1A01G0022090, Dexi7A01G0000020, Dexi3A01G0020240, Dexi3A01G0029920,
Dexi3A01G0024960, Dexi2A01G0018760, Dexi9B01G0018040, Dexi3B01G0036620, Dexi4A01G0011150, Dexi9B01G0029400, Dexi2B01G0021760, DexiUA01G0001800, Dexi2A01G0029050, Dexi3A01G0017470, Dexi5B01G0008230, Dexi1A01G0001270, Dexi9A01G0026360, Dexi2B01G0010380, Dexi8A01G0009580, Dexi5B01G0011870, Dexi2B01G0014680, Dexi5A01G0034440, Dexi9A01G0037800, Dexi6A01G0017670, Dexi2A01G0009260, Dexi3A01G0005110, Dexi7B01G0013270, Dexi9A01G0010970, Dexi5A01G0029240,
Dexi3B01G0036700, Dexi3A01G0020810, Dexi3A01G0014990, DexiUA01G0014920, Dexi1A01G0008060, Dexi6B01G0015220, Dexi5A01G0023840, Dexi4B01G0001120, Dexi8A01G0016490, Dexi9B01G0045880, Dexi5B01G0003220, Dexi6A01G0007140, Dexi7B01G0022320, DexiUA01G0011770, Dexi9B01G0016990, Dexi3B01G0018880, Dexi4A01G0009320, Dexi2B01G0006230, Dexi3A01G0034890, Dexi2A01G0029710, Dexi2A01G0015290, Dexi3B01G0030020, Dexi3B01G0036670, Dexi7B01G0014720, Dexi7B01G0002980,
Dexi5B01G0037180, Dexi7A01G0004520, Dexi2B01G0011680, Dexi2B01G0023490, Dexi1A01G0025030, Dexi2B01G0036280, Dexi9B01G0036130, Dexi2B01G0034920, Dexi7A01G0006530, DexiUA01G0026080, Dexi8A01G0014360, Dexi8A01G0014290, Dexi3B01G0000090, Dexi6B01G0012060, Dexi2A01G0017230, Dexi8A01G0011490, Dexi2B01G0027830, Dexi1A01G0023340, Dexi5B01G0017770, Dexi1B01G0004270, Dexi3A01G0020230, Dexi9A01G0040160, Dexi5B01G0029430, Dexi1A01G0012350, Dexi4A01G0003890,
Dexi8A01G0005980, Dexi7A01G0020040, Dexi6A01G0001770, Dexi3B01G0007490, Dexi6A01G0015430, Dexi3A01G0029990, Dexi6B01G0001580, Dexi9A01G0033210, Dexi9B01G0039270, Dexi3B01G0024480, DexiUA01G0001290, Dexi8B01G0013020, Dexi9B01G0019810, Dexi9B01G0037450, Dexi9B01G0029150, DexiUA01G0026030, Dexi3B01G0037610, Dexi9B01G0016270, Dexi6B01G0003440, Dexi9A01G0045780, Dexi9A01G0038500, DexiUA01G0020790, Dexi6A01G0013810, Dexi2B01G0014480, Dexi2B01G0001230,
Dexi6A01G0016040, Dexi3A01G0029980, Dexi2A01G0015660, Dexi2A01G0037200, DexiUA01G0006700, Dexi9B01G0013610, Dexi9B01G0006360, Dexi9A01G0029620, Dexi9B01G0012520, Dexi3A01G0034910, Dexi8A01G0017860, Dexi3A01G0025030, Dexi1A01G0007700, Dexi9A01G0011400, Dexi8A01G0016170, Dexi1B01G0015870, Dexi7A01G0002100, Dexi4A01G0019900, DexiUA01G0012520, Dexi5A01G0011560, Dexi2A01G0027370, Dexi8B01G0013990, Dexi4A01G0015690, Dexi9A01G0046470, DexiUA01G0003350,
Dexi9A01G0011440, Dexi7B01G0013870, Dexi6A01G0010780, Dexi7A01G0002070, Dexi3B01G0003030, Dexi2B01G0005660, Dexi3A01G0036610, DexiUA01G0000940, Dexi8A01G0001850, Dexi7A01G0001120, Dexi7A01G0004540, Dexi8B01G0005150, Dexi3B01G0010660, Dexi9B01G0016740, Dexi9A01G0036620, Dexi7B01G0013890, Dexi4B01G0004850, Dexi5A01G0027040, Dexi8A01G0017550, DexiUA01G0023360, Dexi7A01G0004510, Dexi9B01G0044350, Dexi6B01G0002240, Dexi7A01G0004550, Dexi9A01G0027090,
Dexi8B01G0013270, Dexi1B01G0024110, Dexi3B01G0020240, DexiUA01G0005560, Dexi9A01G0015040, Dexi5B01G0029460, Dexi3B01G0017920, Dexi7B01G0007930, Dexi9B01G0020530, Dexi9A01G0026820, Dexi3B01G0004370, Dexi7B01G0011590, Dexi1B01G0007530, Dexi8A01G0010170, Dexi5B01G0014960, Dexi9B01G0010940, DexiUA01G0016000, Dexi5A01G0029230, Dexi8A01G0003950, DexiUA01G0001810, Dexi2A01G0004110, Dexi2B01G0028580, DexiUA01G0016610, Dexi5A01G0014390, Dexi9A01G0012100,
Dexi6A01G0000280, Dexi4A01G0015970, Dexi5B01G0022990, Dexi2A01G0036320, Dexi3A01G0007530, Dexi2B01G0036640, Dexi5B01G0034310, Dexi9A01G0007560, Dexi2B01G0012540, Dexi9B01G0007230, Dexi8A01G0016150, Dexi3A01G0014800, Dexi4B01G0013510, Dexi5A01G0033650, Dexi6B01G0002540

Enzyme classification > EC_2 transferases > EC_2.8 transferase transferring sulfur-containing group (41):
- Dexi7A01G0013200
- Dexi5B01G0004050
- Dexi7B01G0013980
- Dexi5A01G0038600
- Dexi3B01G0036660
- Dexi5A01G0039700
- Dexi5A01G0039690
- Dexi6A01G0018250
- Dexi2A01G0032380
- Dexi8A01G0006990
- Dexi7B01G0013990
- Dexi8B01G0005940
- Dexi6B01G0016900
- Dexi5B01G0028440
- Dexi7A01G0005020
- Dexi7A01G0013210
- Dexi5A01G0038610
- Dexi5B01G0038390
- Dexi2A01G0032440
- Dexi7B01G0014000
- Dexi5B01G0039350
- Dexi6B01G0016920
- Dexi6A01G0018240
- Dexi6B01G0016910
- Dexi5A01G0028210
- Dexi2B01G0031200
- Dexi7B01G0005900
- Dexi5B01G0038400
- Dexi8B01G0005960
- Dexi5A01G0038620
- Dexi4A01G0007630
- Dexi6B01G0006890
- Dexi1B01G0004910
- Dexi5A01G0003970
- Dexi5B01G0039340
- Dexi5A01G0038630
- Dexi6A01G0008110
- Dexi2A01G0032430
- Dexi2A01G0032420
- Dexi5A01G0039710
- Dexi2B01G0031160
